Transport, extracellular in Lysinimicrobium pelophilum NBRC 109393
Subsystem of EMBL GEMs Lysinimicrobium pelophilum NBRC 109393, a genome-scale metabolic model of Lysinimicrobium pelophilum NBRC 109393. It holds 20 reactions and 20 genes.
The model file names no subsystems; reactions are grouped by the subsystem or pathway that their identifiers have in BiGG, VMH, KEGG or MetaCyc, so a group may be only a fragment of its pathway.

1. Acetoacetate transport via proton symport (ACACt2)
   Acetoacetate [extracellular space] + H+ [extracellular space] <=> Acetoacetate [cytosol] + H+ [cytosol]

2. Acetaldehyde reversible transport (ACALDt)
   Acetaldehyde [extracellular space] <=> Acetaldehyde [cytosol]
   Genes: none (spontaneous)

3. L alanine reversible transport via proton symport (ALAt2r)
   L-Alanine [extracellular space] + H+ [extracellular space] <=> L-Alanine [cytosol] + H+ [cytosol]
   Genes: WP_062378207.1 or WP_082092051.1

4. Benzoate transport (diffusion) (BZt)
   Benzoate [extracellular space] <=> Benzoate [cytosol]
   Genes: none (spontaneous)

5. CO2 transporter via diffusion (CO2t)
   CO2 [extracellular space] <=> CO2 [cytosol]
   Genes: none (spontaneous)

6. Ethanolamine transport via diffusion  extracellular (ETHAt)
   Ethanolamine [extracellular space] <=> Ethanolamine [cytosol]

7. Glyceraldehyde facilitated diffusion (GLYALDt)
   D-Glyceraldehyde [extracellular space] <=> D-Glyceraldehyde [cytosol]
   Genes: WP_082092400.1

8. Glycerol transport via channel (GLYCt)
   Glycerol [cytosol] <=> Glycerol [extracellular space]
   Genes: WP_082092400.1

9. Guanine reversible transport via proton symport (GUAt2r)
   Guanine [extracellular space] + H+ [extracellular space] => Guanine [cytosol] + H+ [cytosol]
   Genes: WP_062380683.1

10. H2O transport via diffusion (H2Ot)
   H2O [extracellular space] <=> H2O [cytosol]
   Genes: WP_062380473.1 (can also be spontaneous)

11. H2St
   Hydrogen sulfide [extracellular space] <=> Hydrogen sulfide [cytosol]
   Genes: none (spontaneous)

12. Hypoxanthine reversible transport via proton symport (HXANt2r)
   H+ [extracellular space] + Hypoxanthine [extracellular space] => H+ [cytosol] + Hypoxanthine [cytosol]
   Genes: WP_062380683.1

13. Potassium reversible transport  via proton symport (Kt2r)
   H+ [extracellular space] + Potassium [extracellular space] => H+ [cytosol] + Potassium [cytosol]
   Genes: WP_062381742.1 or WP_082092076.1 or (WP_062381742.1 and WP_062381743.1)

14. Maltotetraose transport via ABC system (MALTTTRabc), EC 3.6.3
   ATP [cytosol] + H2O [cytosol] + Maltotetraose [extracellular space] => ADP [cytosol] + H+ [cytosol] + Maltotetraose [cytosol] + Phosphate [cytosol]
   Genes: WP_062380187.1 and WP_062380190.1 and WP_082092263.1

15. Sodium proton antiporter  HNA is 11 (NAt3_1)
   Sodium [cytosol] + H+ [extracellular space] => H+ [cytosol] + Sodium [extracellular space]
   Genes: WP_062377106.1 or WP_062381421.1 or WP_062381428.1 or WP_062381430.1 or WP_082092075.1 or WP_082092375.1 or WP_082092376.1

16. Ammonia reversible transport (NH4t)
   Ammonium [extracellular space] <=> Ammonium [cytosol]
   Genes: WP_062377172.1 (can also be spontaneous)

17. O2 transport  diffusion (O2t)
   O2 [extracellular space] <=> O2 [cytosol]
   Genes: none (spontaneous)

18. Phosphate reversible transport via symport (PIt2r)
   H+ [extracellular space] + Phosphate [extracellular space] <=> H+ [cytosol] + Phosphate [cytosol]
   Genes: WP_062381537.1

19. Thiamine transport in via proton symport (THMt2)
   H+ [extracellular space] + Thiamin [extracellular space] => H+ [cytosol] + Thiamin [cytosol]

20. Urea transport via facilitate diffusion (UREAt)
   Urea [extracellular space] <=> Urea [cytosol]
   Genes: WP_082092400.1

Genes: WP_062378207.1, WP_082092051.1, WP_082092400.1, WP_062380683.1, WP_062380473.1, WP_062381742.1, WP_082092076.1, WP_062381743.1, WP_062380187.1, WP_062380190.1, WP_082092263.1, WP_062377106.1, WP_062381421.1, WP_062381428.1, WP_062381430.1, WP_082092075.1, WP_082092375.1, WP_082092376.1, WP_062377172.1, WP_062381537.1